Pathway: Quorum sensing - Candidatus Uabimicrobium helgolandensis
KEGG pathway uhl02024
Organism: Candidatus Uabimicrobium helgolandensis (Prokaryotes > Bacteria > Planctomycetota > Uabimicrobium)
Genes are placed on KEGG's reference pathway by orthology. The organism may not use every step.
Class: Cellular Processes > Cellular community - prokaryotes

Genes
* UABHE_001459: anthranilate synthase component I family protein [K01657; EC 4.1.3.27]
* UABHE_001460: aminodeoxychorismate/anthranilate synthase component II [K01658; EC 4.1.3.27]
* UABHE_003293: response regulator [K07667]
* UABHE_002024: AMP-binding protein [K01897; EC 6.2.1.3]
* UABHE_002330: long-chain fatty acid--CoA ligase [K01897; EC 6.2.1.3]
* UABHE_002996: long-chain fatty acid--CoA ligase [K01897; EC 6.2.1.3]
* UABHE_005521: long-chain fatty acid--CoA ligase [K01897; EC 6.2.1.3]
* ribA (UABHE_000285): (GenBank) GTP cyclohydrolase II [K01497; EC 3.5.4.25]
* ribD (UABHE_001731): (GenBank) bifunctional diaminohydroxyphosphoribosylaminopyrimidine deaminase/5-amino-6-(5-phosphoribosylamino)uracil reductase RibD [K11752; EC 3.5.4.26, 1.1.1.193]
* UABHE_000014: peptide ABC transporter substrate-binding protein [K15580]
* UABHE_000015: peptide ABC transporter substrate-binding protein [K15580]
* UABHE_000016: ABC transporter permease subunit [K15581]
* UABHE_000017: ABC transporter permease [K15582]
* UABHE_000018: ABC transporter ATP-binding protein [K15583]
* UABHE_000019: dipeptide ABC transporter ATP-binding protein [K10823]
* UABHE_003268: ABC transporter substrate-binding protein [K02035]
* UABHE_004505: ABC transporter substrate-binding protein [K02035]
* UABHE_005090: ABC transporter permease [K02033]
* UABHE_002091: hypothetical protein [K02034]
* UABHE_005091: ABC transporter permease [K02034]
* UABHE_001875: ATP-binding cassette domain-containing protein [K02031]
* UABHE_005092: ABC transporter ATP-binding protein [K02031]
* UABHE_005093: dipeptide ABC transporter ATP-binding protein [K02032]
* UABHE_001323: YidC/Oxa1 family membrane protein insertase [K03217]
* yidC (UABHE_002682): (GenBank) membrane protein insertase YidC [K03217]
* secG (UABHE_005588): (GenBank) preprotein translocase subunit SecG [K03075]
* secY (UABHE_000440): (GenBank) preprotein translocase subunit SecY [K03076]
* yajC (UABHE_005305): (GenBank) preprotein translocase subunit YajC [K03210]
* UABHE_004617: helicase-related protein [K03070; EC 7.4.2.8]
* secA (UABHE_006003): (GenBank) preprotein translocase subunit SecA [K03070; EC 7.4.2.8]
* secA (UABHE_006844): (GenBank) preprotein translocase subunit SecA [K03070; EC 7.4.2.8]
* ftsY (UABHE_005426): (GenBank) signal recognition particle-docking protein FtsY [K03110]
* ffh (UABHE_004034): (GenBank) signal recognition particle protein [K03106; EC 3.6.5.4]
